Transport in Acholeplasma hippikon ATCC 29725
Subsystem of EMBL GEMs Acholeplasma hippikon ATCC 29725, a genome-scale metabolic model of Acholeplasma hippikon ATCC 29725. It holds 57 reactions and 27 genes.
The model file names no subsystems; reactions are grouped by the subsystem or pathway that their identifiers have in BiGG, VMH, KEGG or MetaCyc, so a group may be only a fragment of its pathway.

- H+ [extracellular space] + 2 Hydroxymethyl phenol [extracellular space] <-> H+ [cytosol] + 2 Hydroxymethyl phenol [cytosol]. 2  hydroxymethyl phenol transport inout via proton symport, no gene assigned.
- H+ [extracellular space] + 2-Phosphoglycolate [extracellular space] <-> 2-Phosphoglycolate [cytosol] + H+ [cytosol]. 2 Phosphoglycolate transport inout via proton symport, no gene assigned.
- H+ [extracellular space] + 6-Phospho-D-gluconate [extracellular space] <-> 6-Phospho-D-gluconate [cytosol] + H+ [cytosol]. 6 Phospho D gluconate transport inout via proton symport, no gene assigned.
- L Arabinitol [extracellular space] <-> L Arabinitol [cytosol]. L arabinitol transport via passive diffusion, no gene assigned.
- ATP [cytosol] + H2O [cytosol] + L-Arabinose [extracellular space] -> ADP [cytosol] + L-Arabinose [cytosol] + H+ [cytosol] + Phosphate [cytosol]. L-arabinose transport via ABC system (EC 3.6.3.17), no gene assigned.
- Phosphoenolpyruvate [cytosol] + Arbutin [extracellular space] -> Arbutin 6-phosphate [cytosol] + Pyruvate [cytosol]. Arbutin transport via PEPPyr PTS, no gene assigned.
- L-Asparagine [extracellular space] + H+ [extracellular space] <-> L-Asparagine [cytosol] + H+ [cytosol]. L asparagine reversible transport via proton symport, no gene assigned.
- L-Aspartate [extracellular space] + H+ [extracellular space] <-> L-Aspartate [cytosol] + H+ [cytosol]. L aspartate reversible transport via proton symport, encoded by WP_051659034.1.
- ATP [cytosol] + Calcium [cytosol] + H2O [cytosol] -> ADP [cytosol] + H+ [cytosol] + Phosphate [cytosol] + Calcium [extracellular space]. Calcium efflux  via ABC system (EC 3.6.3, 3.6.3.8), encoded by WP_035369412.1.
- ATP [cytosol] + Cadmium [cytosol] + H2O [cytosol] -> ADP [cytosol] + H+ [cytosol] + Phosphate [cytosol] + Cadmium [extracellular space]. Cadmium transport out via ABC system (EC 3.6.3.46), encoded by WP_035369008.1 or WP_035369737.1.
- H+ [cytosol] + 2 Chloride [extracellular space] <-> 2 Chloride [cytosol] + H+ [extracellular space]. Chloride transport via proton antiport (2:1) (periplasm), no gene assigned.
- Coenzyme A [extracellular space] <-> Coenzyme A [cytosol]. COAt, no gene assigned.
- Cytosine [extracellular space] + H+ [extracellular space] -> Cytosine [cytosol] + H+ [cytosol]. Cytosine transport in via proton symport, no gene assigned.
- ATP [cytosol] + Cu2+ [cytosol] + H2O [cytosol] -> ADP [cytosol] + H+ [cytosol] + Phosphate [cytosol] + Cu2+ [extracellular space]. Copper export via ATPase (EC 3.6.3.4), encoded by WP_051658959.1.
- ATP [cytosol] + H2O [cytosol] + L-Cystathionine [extracellular space] -> ADP [cytosol] + L-Cystathionine [cytosol] + H+ [cytosol] + Phosphate [cytosol]. L cystine transport via ABC system, no gene assigned.
- Dodecanoate (n-C12:0) [periplasm] + H+ [periplasm] -> Dodecanoate (n-C12:0) [cytosol] + H+ [cytosol]. Dodecanoate transport via proton symport, no gene assigned.
- H+ [extracellular space] + Dextrin [extracellular space] -> H+ [cytosol] + Dextrin [cytosol]. Dextrin transport in via proton symport, no gene assigned.
- ATP [cytosol] + H2O [cytosol] + Ethanesulfonate [extracellular space] -> ADP [cytosol] + H+ [cytosol] + Phosphate [cytosol] + Ethanesulfonate [cytosol]. Ethanesulfonate transport via ABC system, no gene assigned.
- 2 Phosphate [cytosol] + D-Fructose 6-phosphate [extracellular space] -> D-Fructose 6-phosphate [cytosol] + 2 Phosphate [extracellular space]. Fructose 6 phosphate transport via phosphate antiport, no gene assigned.
- ATP [cytosol] + H2O [cytosol] + Fe2+ [extracellular space] -> ADP [cytosol] + Fe2+ [cytosol] + H+ [cytosol] + Phosphate [cytosol]. Iron (II) transport via ABC system, encoded by WP_035369524.1 or WP_035369682.1.
- H+ [extracellular space] + Folate [extracellular space] <-> H+ [cytosol] + Folate [cytosol]. Folate transport via proton simport, no gene assigned.
- Formate [extracellular space] + H+ [extracellular space] -> Formate [cytosol] + H+ [cytosol]. Formate transport in via proton symport, encoded by WP_051659049.1.
- Phosphoenolpyruvate [cytosol] + D-Fructose [extracellular space] -> D-Fructose 1-phosphate [cytosol] + Pyruvate [cytosol]. D-fructose transport via PEP:Pyr PTS, encoded by WP_035368975.1 or (WP_035368975.1 and WP_035368986.1 and WP_035369237.1).
- Fumarate [extracellular space] + H+ [extracellular space] <-> Fumarate [cytosol] + H+ [cytosol]. Fumarate reversible transport via symport, no gene assigned.
- Phosphoenolpyruvate [cytosol] + Galactitol [extracellular space] -> Galactitol 1-phosphate [cytosol] + Pyruvate [cytosol]. Galactitol transport via PEP:Pyr PTS, no gene assigned.
- D-Glucuronate [extracellular space] + H+ [extracellular space] <-> D-Glucuronate [cytosol] + H+ [cytosol]. D-glucuronate transport via proton symport, reversible, no gene assigned.
- ATP [cytosol] + H2O [cytosol] + L-Glutamate [extracellular space] -> ADP [cytosol] + L-Glutamate [cytosol] + H+ [cytosol] + Phosphate [cytosol]. L-glutamate transport via ABC system (EC 3.6.3.21), encoded by WP_035368406.1 and WP_035369752.1.
- L-Glutamate [extracellular space] + H+ [extracellular space] <-> L-Glutamate [cytosol] + H+ [cytosol]. L glutamate transport via proton symport  reversible, encoded by WP_051659034.1.
- ATP [cytosol] + H2O [cytosol] + Beta-1,3/1,4-glucan (Barley, n=6, Glc beta1->3,4 Glc) [extracellular space] -> ADP [cytosol] + H+ [cytosol] + Phosphate [cytosol] + Beta-1,3/1,4-glucan (Barley, n=6, Glc beta1->3,4 Glc) [cytosol]. Glucan transport via ATP transporter, no gene assigned.
- ATP [cytosol] + H2O [cytosol] + Beta-1,3/1,4-glucan (Barley, n=4, Glc beta1->3,4 Glc) [extracellular space] -> ADP [cytosol] + H+ [cytosol] + Phosphate [cytosol] + Beta-1,3/1,4-glucan (Barley, n=4, Glc beta1->3,4 Glc) [cytosol]. Glucan transport via ATP transporter, no gene assigned.
- ATP [cytosol] + H2O [cytosol] + Glycerol 3-phosphate [extracellular space] -> ADP [cytosol] + Glycerol 3-phosphate [cytosol] + H+ [cytosol] + Phosphate [cytosol]. Sn-Glycerol 3-phosphate transport via ABC system (EC 3.6.3.20), encoded by WP_035369848.1 and WP_035369851.1 and WP_051659060.1.
- Hydrogen sulfide [cytosol] -> Hydrogen sulfide [extracellular space]. H2s transport (diffusion), no gene assigned.
- H+ [periplasm] + Hexadecanoate (n-C16:0) [periplasm] -> H+ [cytosol] + Hexadecanoate (n-C16:0) [cytosol]. Hexadecanoate transport via proton symport, encoded by WP_035368292.1.
- H+ [extracellular space] + Hydroquinone [extracellular space] <-> H+ [cytosol] + Hydroquinone [cytosol]. Hydroquinone transport inout via proton symport, no gene assigned.
- Indole 3 acetaldehyde [cytosol] <-> Indole 3 acetaldehyde [extracellular space]. Indoleacetaldehyde transport  extracellular, no gene assigned.
- H+ [extracellular space] + L-Isoleucine [extracellular space] <-> H+ [cytosol] + L-Isoleucine [cytosol]. L isoleucine reversible transport via proton symport, no gene assigned.
- H+ [extracellular space] + L-Leucine [extracellular space] <-> H+ [cytosol] + L-Leucine [cytosol]. L leucine reversible transport via proton symport, no gene assigned.
- ATP [cytosol] + H2O [cytosol] + Laminaribiose [extracellular space] -> ADP [cytosol] + H+ [cytosol] + Phosphate [cytosol] + Laminaribiose [cytosol]. Laminoribiose transport via ABC-transporter, no gene assigned.
- ATP [cytosol] + H2O [cytosol] + Maltose [extracellular space] -> ADP [cytosol] + H+ [cytosol] + Maltose [cytosol] + Phosphate [cytosol]. Maltose transport via ABC system (EC 3.6.3.19), no gene assigned.
- ATP [cytosol] + H2O [cytosol] + Maltotriose [extracellular space] -> ADP [cytosol] + H+ [cytosol] + Maltotriose [cytosol] + Phosphate [cytosol]. Maltotriose transport via ABC system (EC 3.6.3), no gene assigned.
- ATP [cytosol] + H2O [cytosol] + L-Methionine [extracellular space] -> ADP [cytosol] + H+ [cytosol] + L-Methionine [cytosol] + Phosphate [cytosol]. L-methionine transport via ABC system, encoded by WP_051658983.1 and WP_084145130.1 and WP_084145132.1.
- ATP [cytosol] + H2O [cytosol] + L methionine R oxide [extracellular space] -> ADP [cytosol] + H+ [cytosol] + Phosphate [cytosol] + L methionine R oxide [cytosol]. L methionine R oxide transport via ABC system, encoded by WP_051658983.1 and WP_084145130.1 and WP_084145132.1.
- Magnesium [extracellular space] -> Magnesium [cytosol]. Magnesium transport in/out via permease (no H+), encoded by WP_035368844.1 or WP_035368845.1.
- 4 H+ [cytosol] + Sodium [cytosol] + Nicotinamide adenine dinucleotide - reduced [cytosol] + Ubiquinone-8 [cytosol] -> Nicotinamide adenine dinucleotide [cytosol] + Ubiquinol-8 [cytosol] + 3 H+ [periplasm] + Sodium [periplasm]. NADH: quinone oxidoreductas, NQR-type, no gene assigned.
- H+ [periplasm] + Undecaprenyl diphosphate galactose-rhamnose-mannose-abequose-acetyl [cytosol] -> H+ [cytosol] + Undecaprenyl diphosphate galactose-rhamnose-mannose-abequose-acetyl [periplasm]. O-antigen unit (O5) translocase, no gene assigned.
- Undecaprenyl diphosphate galactose-rhamnose-mannose-abequose-acetyl [periplasm] -> Undecaprenyl diphosphate galactose-rhamnose-mannose-abequose-acetyl [extracellular space]. O-antigen unit (O5) translocase, no gene assigned.
- H+ [extracellular space] + Phenylacetic acid [extracellular space] <-> H+ [cytosol] + Phenylacetic acid [cytosol]. PACt2r, no gene assigned.
- 3 Sodium [extracellular space] + Phosphate [extracellular space] -> 3 Sodium [cytosol] + Phosphate [cytosol]. Phosphate transport in/out via three Na+ symporter, encoded by WP_035370089.1.
- Phosphoenolpyruvate [cytosol] + Salicin [extracellular space] -> Pyruvate [cytosol] + Salicin 6-phosphate [cytosol]. Salicin transport via PEP:Pyr PTS, no gene assigned.
- H+ [extracellular space] + Sulfate [extracellular space] -> H+ [cytosol] + Sulfate [cytosol]. Sulfate transport in via proton symport, no gene assigned.
- Sulfur [extracellular space] <-> Sulfur [cytosol]. Sulfur diffusion, spontaneous (no gene).
- H+ [extracellular space] + L-Threonine [extracellular space] <-> H+ [cytosol] + L-Threonine [cytosol]. L threonine reversible transport via proton symport, no gene assigned.
- H+ [periplasm] + Tetradecanoate (n-C14:0) [periplasm] -> H+ [cytosol] + Tetradecanoate (n-C14:0) [cytosol]. Tetradecanoate transport via proton symport, no gene assigned.
- H+ [extracellular space] + Uracil [extracellular space] -> H+ [cytosol] + Uracil [cytosol]. Uracil transport in via proton symport, encoded by WP_084145056.1.
- H+ [extracellular space] + L-Valine [extracellular space] <-> H+ [cytosol] + L-Valine [cytosol]. L valine reversible transport via proton symport, no gene assigned.
- ATP [cytosol] + H2O [cytosol] + Co2+ [extracellular space] -> ADP [cytosol] + Co2+ [cytosol] + H+ [cytosol] + Phosphate [cytosol]. Cobalt transport via ABC system, encoded by WP_035368586.1 and WP_035368588.1 and WP_051658963.1.
- Co2+ [cytosol] <-> Co2+ [extracellular space]. Cobalt (Co+2) transport via diffusion (extracellular to cytoplasm), no gene assigned.